Glycerolipid metabolism - Corynebacterium sanguinis
KEGG pathway csan00561
Organism: Corynebacterium sanguinis (Prokaryotes > Bacteria > Actinomycetota > Corynebacterium)
Projected from a reference pathway through KEGG orthologs, so not all of it need apply to this organism.
Class: Metabolism > Lipid metabolism

## Sulfoquinovosyldiacylglycerol (SQDG) biosynthesis, glucose-1P => SQDG (module M01048, partly present)
1. D-Glucose 1-phosphate => UDP-glucose. Reaction R00289. No gene is listed for this step.
2. UDP-glucose => UDP-6-sulfoquinovose. UDP-glucose + Sulfite <=> UDP-6-sulfoquinovose + H2O (R05775, EC 3.13.1.1). Catalysed by UDP-sulfoquinovose synthase: E3227_00415.
3. UDP-6-sulfoquinovose + 1,2-Diacyl-sn-glycerol => Sulfoquinovosyldiacylglycerol. UDP-6-sulfoquinovose + 1,2-Diacyl-sn-glycerol <=> Sulfoquinovosyldiacylglycerol + UDP (R06867). Catalysed by sulfoquinovosyltransferase: E3227_00420.

## Further reactions
- 1-Acyl-sn-glycerol 3-phosphate => Phosphatidate. Phosphatidate + CoA <=> 1-Acyl-sn-glycerol 3-phosphate + Acyl-CoA (R02241, EC 2.3.1.51). Catalysed by 1-acyl-sn-glycerol-3-phosphate acyltransferase: E3227_07480.
- 1,2-Diacyl-sn-glycerol => Triacylglycerol. Triacylglycerol + CoA <=> 1,2-Diacyl-sn-glycerol + Acyl-CoA (R02251, EC 2.3.1.20). Catalysed by diacylglycerol O-acyltransferase / trehalose O-mycolyltransferase / mycolyltransferase Ag85: E3227_04860.
- sn-Glycerol 3-phosphate => Glycerol. sn-Glycerol 3-phosphate + H2O <=> Glycerol + Orthophosphate (R00841, EC 3.1.3.21). Catalysed by glycerol-1-phosphatase: E3227_09615.
- Glycerol <=> Glycerone. Glycerol + NAD+ <=> Glycerone + NADH + H+ (R01034, EC 1.1.1.6). Catalysed by glycerol dehydrogenase: E3227_04285.
- D-Glycerate => 2-Phospho-D-glycerate. D-Glycerate + ATP <=> 2-Phospho-D-glycerate + ADP (R08572, EC 2.7.1.165). Catalysed by glycerate 2-kinase: E3227_07945.
